EMBL GEMs Moritella dasanensis ArB 0140: Folate Metabolism
Organism: Moritella dasanensis ArB 0140
14 reactions and 14 genes.
The model file names no subsystems; reactions are grouped by the subsystem or pathway that their identifiers have in BiGG, VMH, KEGG or MetaCyc, so a group may be only a fragment of its pathway.

reaction | equation | compartment | EC | gene rule | PMID
AKP1: Alkaline phosphatase  Dihydroneopterin | 2-Amino-4-hydroxy-6-(erythro-1,2,3-trihydroxypropyl)dihydropteridine triphosphate + 3 H2O -> Dihydroneopterin + 2 H+ + 3 Phosphate | cytosol | 3.1.3.1 | WP_026006011.1 | -
FOLR2: Folate reductase | NADPH + Folate -> 7,8-Dihydrofolate + NADP+ | cytosol | 1.5.1.3 | WP_017220106.1 | -
GCALDD: Glycolaldehyde dehydrogenase | Glycolaldehyde + H2O + NAD+ -> Glycolate + 2 H+ + NADH | cytosol | 1.2.1.21 | - | -
HPPK: 2-amino-4-hydroxy-6-hydroxymethyldihydropteridine diphosphokinase | ATP + 2 Amino 4 hydroxy 6 hydroxymethyl 7 8 dihydropteridine -> AMP + H+ + 2 Amino 4 hydroxy 6 hydroxymethyl 7 8 dihydropteridine diphosphate | cytosol | - | WP_017220179.1 or WP_017221935.1 | -
FOLD3: Dihydropteroate synthase | 4-Aminobenzoate + 2 Amino 4 hydroxy 6 hydroxymethyl 7 8 dihydropteridine diphosphate -> Dihydropteroate + Diphosphate | cytosol | 2.5.1.15 | - | -
FOMETRi: Aminomethyltransferase | 5-Formyltetrahydrofolate + H+ -> H2O + 5,10-Methenyltetrahydrofolate | cytosol | 2.1.2.10 | WP_017222056.1 | -
MTHFC: Methenyltetrahydrofolate cyclohydrolase | H2O + 5,10-Methenyltetrahydrofolate <-> 10-Formyltetrahydrofolate + H+ | cytosol | 3.5.4.9 | WP_017221209.1 or WP_017222319.1 | -
FTHFD: Formyltetrahydrofolate deformylase | 10-Formyltetrahydrofolate + H2O -> Formate + H+ + 5,6,7,8-Tetrahydrofolate | cytosol | 3.5.1.10 | WP_017220257.1 | -
FTHFLi: Formate-tetrahydrofolate ligase | ATP + Formate + 5,6,7,8-Tetrahydrofolate -> 10-Formyltetrahydrofolate + ADP + Phosphate | cytosol | 6.3.4.3 | WP_017222319.1 | -
GLYCL: Glycine Cleavage System | Glycine + NAD+ + 5,6,7,8-Tetrahydrofolate -> CO2 + 5,10-Methylenetetrahydrofolate + NADH + Ammonium | cytosol | 2.1.2.10 | WP_017221757.1 and WP_017222064.1 and WP_017222065.1 and WP_017222066.1 | -
MTHFD: Methylenetetrahydrofolate dehydrogenase (NADP) | 5,10-Methylenetetrahydrofolate + NADP+ <-> 5,10-Methenyltetrahydrofolate + NADPH | cytosol | 1.5.1.5 | WP_017221209.1 or WP_017222319.1 | -
THFAT: Tetrahydrofolate aminomethyltransferase | H2O + 5,10-Methenyltetrahydrofolate -> 5-Formyltetrahydrofolate + H+ | cytosol | 2.1.2.10 | WP_017221089.1 | -
MTHFR2: 5,10-methylenetetrahydrofolate reductase (NADH) | 2 H+ + 5,10-Methylenetetrahydrofolate + NADH -> 5-Methyltetrahydrofolate + NAD+ | cytosol | 1.5.1.20 | WP_017223575.1 | -
MTHFR2_1: 5,10-methylenetetrahydrofolate reductase (NADH) | H+ + 5,10-Methylenetetrahydrofolate + NADH -> 5-Methyltetrahydrofolate + NAD+ | cytosol | 1.5.1.20 | WP_017223575.1 | -

Genes: WP_026006011.1, WP_017220106.1, WP_017222056.1, WP_017220257.1, WP_017222319.1, WP_017221757.1, WP_017222064.1, WP_017222065.1, WP_017222066.1, WP_017220179.1, WP_017221935.1, WP_017221209.1, WP_017223575.1, WP_017221089.1